Aeromonas_bestiarum_S14_bc14_testmultiplegenomes (TheMEMOLab/SalmonMicrobialGenomeAtlas_SMGA): Starch and sucrose metabolism
Organism: Aeromonas bestiarum
9 reactions and 9 genes.
The model file names no subsystems; reactions are grouped by the subsystem or pathway that their identifiers have in BiGG, VMH, KEGG or MetaCyc, so a group may be only a fragment of its pathway.

1. cellobiose glucohydrolase, EC 3.2.1.21, 3.2.1.74
   H2O + Cellobiose => 2 D-Glucose  (cytosol)
   Genes: Aeromonas_bestiarum_S14_bc14__testmultiplegenomes.RAST.CDS.3353

2. alpha alpha Trehalose 6 phosphate phosphoglucohydrolase, EC 3.2.1.122, 3.2.1.93
   H2O + Alpha,alpha'-Trehalose 6-phosphate <=> D-Glucose + D-Glucose 6-phosphate  (cytosol)
   Genes: Aeromonas_bestiarum_S14_bc14__testmultiplegenomes.RAST.CDS.4560 or Aeromonas_bestiarum_S14_bc14__testmultiplegenomes.RAST.CDS.3899

3. Maltose phosphate 1 beta D glucosyltransferase, EC 2.4.1.8
   Phosphate + Maltose <=> D-Glucose + Beta D Glucose 1 phosphate  (cytosol)
   Genes: Aeromonas_bestiarum_S14_bc14__testmultiplegenomes.RAST.CDS.3017

4. Maltodextrin glucosidase maltotriose, EC 2.4.1.8, 3.2.1.20
   H2O + Maltotriose <=> Maltose + D-Glucose  (cytosol)
   Genes: Aeromonas_bestiarum_S14_bc14__testmultiplegenomes.RAST.CDS.404

5. Amylomaltase maltotriose, EC 2.4.1.25, 2.4.1.8, 3.2.1.20
   Maltose + Maltotriose <=> D-Glucose + Maltotetraose  (cytosol)
   Genes: Aeromonas_bestiarum_S14_bc14__testmultiplegenomes.RAST.CDS.4371

6. Amylomaltase maltotetraose, EC 2.4.1.25, 2.4.1.8, 3.2.1.20
   Maltose + Maltotetraose <=> D-Glucose + Maltopentaose  (cytosol)
   Genes: Aeromonas_bestiarum_S14_bc14__testmultiplegenomes.RAST.CDS.4371

7. Amylomaltase maltopentaose, EC 2.4.1.25, 2.4.1.8, 3.2.1.20
   Maltose + Maltopentaose <=> D-Glucose + Maltohexaose  (cytosol)
   Genes: Aeromonas_bestiarum_S14_bc14__testmultiplegenomes.RAST.CDS.4371

8. maltose glucohydrolase, EC 3.2.1.20
   H2O + Maltose => 2 D-Glucose  (cytosol)
   Genes: Aeromonas_bestiarum_S14_bc14__testmultiplegenomes.RAST.CDS.404

9. ATP alpha D glucose 1 phosphate adenylyltransferase, EC 2.7.7.27
   ATP + D-Glucose 1-phosphate => Diphosphate + ADPglucose  (cytosol)
   Genes: Aeromonas_bestiarum_S14_bc14__testmultiplegenomes.RAST.CDS.4536 or Aeromonas_bestiarum_S14_bc14__testmultiplegenomes.RAST.CDS.3410 or Aeromonas_bestiarum_S14_bc14__testmultiplegenomes.RAST.CDS.2572